Protein biosynthesis > translation initiation > mRNA loading > eIF-iso4F unwinding complex
Lotus japonicus, MapMan bin assignment (PLAZA 5.0)

Identifier: 17.4.2.4
Parent bin: Protein biosynthesis > translation initiation > mRNA loading
Child terms with annotated genes: Protein biosynthesis > translation initiation > mRNA loading > eIF-iso4F unwinding complex > component eIF-iso4E (1); Protein biosynthesis > translation initiation > mRNA loading > eIF-iso4F unwinding complex > component eIF-iso4G (2)

Protein biosynthesis > translation initiation > mRNA loading > eIF-iso4F unwinding complex > component eIF-iso4E (1):
Lj6g0017296

Protein biosynthesis > translation initiation > mRNA loading > eIF-iso4F unwinding complex > component eIF-iso4G (2):
Lj4g0017015, Lj6g0015739
